# Protein homeostasis > ubiquitin-proteasome system > 26S proteasome > 19S regulatory particle > ATPase components > regulatory component RPT3

Organism: Brassica rapa
Source: MapMan bin assignment (PLAZA 5.0)

Genes assigned to this bin (3):
- BraA02t05857Z
- BraA03t10544Z
- BraA10t43630Z

Identifier: 19.2.5.2.1.3
Parent bin: Protein homeostasis > ubiquitin-proteasome system > 26S proteasome > 19S regulatory particle > ATPase components
